Methylglyoxal degradation in Pantoea rodasii

Class: Secondary metabolite metabolism. Proteins placed by automatic annotation (unreviewed entries).

Sub-pathway: (R)-lactate from methylglyoxal
Step 1 of 2: lactoylglutathione lyase (EC 4.4.1.5). Genes: PRCB_00985 (A0A2M9WI92)
  (R)-S-lactoylglutathione = methylglyoxal + glutathione [RHEA:19069]
Step 2 of 2: hydroxyacylglutathione hydrolase (EC 3.1.2.6). Genes: gloB (PRCB_13345, A0A2M9WA64)
  an S-(2-hydroxyacyl)glutathione + H2O = a 2-hydroxy carboxylate + glutathione + H(+) [RHEA:21864]
